Organism: Zea mays
Source: MapMan bin assignment (MapMan store resource 537)

Genes assigned to this bin (1):
- LOC100281795 (light harvesting complex a/b protein4)

MapMan bin: Photosynthesis > photophosphorylation > photosystem I > LHC-I complex > component LHCa5
Identifier: 1.1.4.1.5
Parent bin: Photosynthesis > photophosphorylation > photosystem I > LHC-I complex
